# Ido1
Organism: Rattus norvegicus (translated from human by orthology)
Evidence: text mining, prediction, high-throughput screens or automatic expansion of pathway diagrams; not curated as such by hand
Identifier: A0A8I5ZM07

Text-mined or predicted regulation:
- Irf1 induces transcription of Ido1 [ExTRI; PMID 22424783, 9731757]
- A0A8I5ZRK0 induces transcription of Ido1 [ExTRI; PMID 8444884]
- A6HB98 induces transcription of Ido1 [GEREDB; PMID 21041655]
- Prdm1 induces transcription of Ido1 [ExTRI; PMID 19828629]
- Transcription factors without a cited paper, each regulates transcription of Ido1: A0A8I5ZMQ8 [ENCODE-distal, PAZAR, DoRothEA confidence D]; Foxa1, Gata2 [PAZAR, DoRothEA confidence D]